MapMan bin: Multi-process regulation > phosphatidylinositol and inositol phosphate system > degradation > SAC phosphoinositide phosphatase activities > SAC-group-II  phosphoinositide 3-/4-phosphatase
Species: Musa acuminata
Database: MapMan bin assignment (PLAZA 5.0)
Identifier: 27.5.2.7.2
Parent bin: Multi-process regulation > phosphatidylinositol and inositol phosphate system > degradation > SAC phosphoinositide phosphatase activities

Genes assigned to this bin (4):
Ma05_g21500, Ma06_g17170, Ma10_g13310, Ma11_g20750
